Ubiquinone biosynthesis in Stenotrophomonas koreensis

Class: Cofactor biosynthesis. Proteins placed by automatic annotation (unreviewed entries).

Member: 4-hydroxybenzoate polyprenyltransferase (EC 2.5.1.39). Genes: ubiA (ABB25_09505, A0A0R0BTS9)
  all-trans-octaprenyl diphosphate + 4-hydroxybenzoate = 4-hydroxy-3-(all-trans-octaprenyl)benzoate + diphosphate [RHEA:27782]
Member: 2-methoxy-6-polyprenyl-1,4-benzoquinol methylase (EC 2.1.1.201); demethylmenaquinone methyltransferase (EC 2.1.1.163). Genes: ubiE (ABB25_02170, A0A0R0C161)
  a 2-methoxy-6-(all-trans-polyprenyl)benzene-1,4-diol + S-adenosyl-L-methionine = a 5-methoxy-2-methyl-3-(all-trans-polyprenyl)benzene-1,4-diol + S-adenosyl-L-homocysteine + H(+) [RHEA:28286]
  a 2-demethylmenaquinol + S-adenosyl-L-methionine = a menaquinol + S-adenosyl-L-homocysteine + H(+) [RHEA:42640]
Member: 3-demethylubiquinol 3-O-methyltransferase (EC 2.1.1.64); 2-polyprenyl-6-hydroxyphenol methylase (EC 2.1.1.222). Genes: ubiG (ABB25_07375, A0A0R0BXN4)
  a 3-demethylubiquinol + S-adenosyl-L-methionine = a ubiquinol + S-adenosyl-L-homocysteine + H(+) [RHEA:44380]
  a 3-(all-trans-polyprenyl)benzene-1,2-diol + S-adenosyl-L-methionine = a 2-methoxy-6-(all-trans-polyprenyl)phenol + S-adenosyl-L-homocysteine + H(+) [RHEA:31411]
Member: 3-demethoxyubiquinol 3-hydroxylase (EC 1.14.99.60). Genes: coq7 (ABB25_10525, A0A0R0BID7)
  a 5-methoxy-2-methyl-3-(all-trans-polyprenyl)benzene-1,4-diol + AH2 + O2 = a 3-demethylubiquinol + A + H2O [RHEA:50908]
Other members. Genes: ABB25_12955 (A0A0R0BCN2), ABB25_12960 (A0A0R0BD01), ubiK (ABB25_09530, A0A0R0BVE9), ABB25_05045 (A0A0R0BZ26), ABB25_05420 (A0A0R0C0C6), ubiJ (ABB25_05050, A0A0R0C2F3)
